# Glycerophospholipid metabolism - Acinetobacter wanghuae
KEGG pathway awg00564
Organism: Acinetobacter wanghuae (Prokaryotes > Bacteria > other Gammaproteobacteria > Acinetobacter)
Projected from a reference pathway through KEGG orthologs, so not all of it need apply to this organism.
Class: Metabolism > Lipid metabolism

Phosphatidylethanolamine (PE) biosynthesis, PA => PS => PE (module M00093, complete in this genome)
(1) Phosphatidate => CDP-diacylglycerol. CTP + Phosphatidate <=> Diphosphate + CDP-diacylglycerol (R01799, EC 2.7.7.41). Catalysed by phosphatidate cytidylyltransferase: GFH30_05750.
(2) CDP-diacylglycerol => Phosphatidylserine. CDP-diacylglycerol + L-Serine <=> CMP + Phosphatidylserine (R01800, EC 2.7.8.8). Catalysed by CDP-diacylglycerol---serine O-phosphatidyltransferase: pssA (GFH30_10990).
(3) Phosphatidylserine => Phosphatidylethanolamine. Phosphatidylserine <=> Phosphatidylethanolamine + CO2 (R02055, EC 4.1.1.65). Catalysed by phosphatidylserine decarboxylase: psd (GFH30_00375).

Further reactions
1,2-Diacyl-sn-glycerol => Phosphatidate. ATP + 1,2-Diacyl-sn-glycerol <=> ADP + Phosphatidate (R02240, EC 2.7.1.107). Catalysed by diacylglycerol kinase (ATP): GFH30_09300.
Phosphatidylcholine => 1-Acyl-sn-glycero-3-phosphocholine. Phosphatidylcholine + H2O <=> 1-Acyl-sn-glycero-3-phosphocholine + Fatty acid (R01315, EC 3.1.1.4). Catalysed by phospholipase A1/A2: GFH30_06095.
Phosphatidylcholine => 2-Acyl-sn-glycero-3-phosphocholine. Phosphatidylcholine + H2O <=> 2-Acyl-sn-glycero-3-phosphocholine + Fatty acid (R01316, EC 3.1.1.32). Catalysed by phospholipase A1/A2: GFH30_06095.
sn-Glycero-3-phosphocholine => sn-Glycerol 3-phosphate + Choline. sn-Glycero-3-phosphocholine + H2O <=> Choline + sn-Glycerol 3-phosphate (R01030, EC 3.1.4.46). Catalysed by glycerophosphoryl diester phosphodiesterase: GFH30_10695.
sn-Glycerol 3-phosphate <=> Glycerone phosphate. sn-Glycerol 3-phosphate + NAD+ <=> Glycerone phosphate + NADH + H+ (R00842, EC 1.1.1.94). Catalysed by glycerol-3-phosphate dehydrogenase (NAD(P)+): GFH30_05165.
sn-Glycerol 3-phosphate <=> Glycerone phosphate. sn-Glycerol 3-phosphate + NADP+ <=> Glycerone phosphate + NADPH + H+ (R00844, EC 1.1.1.94). Catalysed by glycerol-3-phosphate dehydrogenase (NAD(P)+): GFH30_05165.
sn-Glycerol 3-phosphate => 1-Acyl-sn-glycerol 3-phosphate. sn-Glycerol 3-phosphate + Acyl-CoA <=> 1-Acyl-sn-glycerol 3-phosphate + CoA (R00851, EC 2.3.1.15). Catalysed by glycerol-3-phosphate O-acyltransferase: plsB (GFH30_11365).
Phosphatidylserine => 2-Acyl-sn-glycero-3-phosphoserine. Phosphatidylserine + H2O <=> 2-Acyl-sn-glycero-3-phosphoserine + Fatty acid (R04034, EC 3.1.1.32). Catalysed by phospholipase A1/A2: GFH30_06095.
Phosphatidylethanolamine => 1-Acyl-sn-glycero-3-phosphoethanolamine. Phosphatidylethanolamine + H2O <=> 1-Acyl-sn-glycero-3-phosphoethanolamine + Fatty acid (R02053, EC 3.1.1.4). Catalysed by phospholipase A1/A2: GFH30_06095.
sn-Glycero-3-phosphoethanolamine => Ethanolamine + sn-Glycerol 3-phosphate. sn-Glycero-3-phosphoethanolamine + H2O <=> Ethanolamine + sn-Glycerol 3-phosphate (R01470, EC 3.1.4.46). Catalysed by glycerophosphoryl diester phosphodiesterase: GFH30_10695.
Phosphatidylethanolamine => 2-Acyl-sn-glycero-3-phosphoethanolamine. Phosphatidylethanolamine + H2O <=> 2-Acyl-sn-glycero-3-phosphoethanolamine + Fatty acid (R02054, EC 3.1.1.32). Catalysed by phospholipase A1/A2: GFH30_06095.
CDP-diacylglycerol => Phosphatidylglycerophosphate. CDP-diacylglycerol + sn-Glycerol 3-phosphate <=> CMP + Phosphatidylglycerophosphate (R01801, EC 2.7.8.5). Catalysed by CDP-diacylglycerol---glycerol-3-phosphate 3-phosphatidyltransferase: pgsA (GFH30_01180).
Phosphatidylglycerophosphate => Phosphatidylglycerol. Phosphatidylglycerophosphate + H2O <=> Phosphatidylglycerol + Orthophosphate (R02029, EC 3.1.3.27). Catalysed by phosphatidylglycerophosphatase A: GFH30_12770.
Phosphatidylglycerol => Cardiolipin. Phosphatidylglycerol + Phosphatidylethanolamine <=> Cardiolipin + Ethanolamine (R11062, EC 2.7.8.-). Catalysed by cardiolipin synthase C: GFH30_06795, GFH30_10445.

Modules complete in this genome
Phosphatidylethanolamine (PE) biosynthesis, PA => PS => PE (M00093)
